XMP biosynthesis via de novo pathway in Kriegella aquimaris

Class: Purine metabolism. Proteins placed by automatic annotation (unreviewed entries).

Sub-pathway: XMP from IMP
Step 1 of 1: IMP dehydrogenase (EC 1.1.1.205). Genes: guaB (SAMN04488514_11882, A0A1G9XMY6)
  IMP + NAD(+) + H2O = XMP + NADH + H(+) [RHEA:11708]
